Organism: Pachyramphus minor. Proteins placed by automatic annotation (unreviewed entries).

Sub-pathway: CTP from cytidine
Step 1 of 3: uridine/cytidine kinase (EC 2.7.1.48). Genes: Uckl1_1 (PACMIN_R10562, A0A7K5D6P1), Uck2 (PACMIN_R09254, A0A7K5DD02)
  uridine + ATP = UMP + ADP + H(+) [RHEA:16825]
  cytidine + ATP = CMP + ADP + H(+) [RHEA:24674]
Step 1 of 3: uridine/cytidine kinase (EC 2.7.1.48). Genes: Uck1 (PACMIN_R01969, A0A7K5CPC4), Uckl1_0 (PACMIN_R12599, A0A7K5CT29)
  cytidine + ATP = CMP + ADP + H(+) [RHEA:24674]
  uridine + ATP = UMP + ADP + H(+) [RHEA:16825]

Pathway: CTP biosynthesis via salvage pathway (pyrimidine metabolism) in Pachyramphus minor.
